GMP biosynthesis in Vanessa tameamea

Class: Purine metabolism. Proteins placed by automatic annotation (unreviewed entries).

Other members. Genes: LOC113400463 (A0A8B8IFG4)
